Arginine biosynthesis - Rickettsia amblyommatis Ac37
KEGG pathway rab00220
Organism: Rickettsia amblyommatis Ac37 (Prokaryotes > Bacteria > Alphaproteobacteria > Rickettsia)
The steps and any description are KEGG's general ones. This genome's genes are matched to them by orthology.
Class: Metabolism > Amino acid metabolism

## Reactions
  N-Acetyl-L-glutamate => N-Acetyl-L-glutamate 5-phosphate. ATP + N-Acetyl-L-glutamate <=> ADP + N-Acetyl-L-glutamate 5-phosphate (R02649, EC 2.7.2.8). Catalysed by acetylglutamate kinase: AL573_01040.
  Ammonia => L-Glutamine. ATP + L-Glutamate + Ammonia <=> ADP + Orthophosphate + L-Glutamine (R00253, EC 6.3.1.2). Catalysed by glutamine synthetase: AL573_03925.
  L-Glutamate <=> Ammonia. L-Glutamate + NAD+ + H2O <=> 2-Oxoglutarate + Ammonia + NADH + H+ (R00243, EC 1.4.1.2). Catalysed by glutamate dehydrogenase: AL573_06780.
  2-Oxoglutarate => L-Glutamate. L-Aspartate + 2-Oxoglutarate <=> Oxaloacetate + L-Glutamate (R00355, EC 2.6.1.1). Catalysed by aspartate aminotransferase: AL573_01135.

## Compounds on the reference map, across all species
CO2; Ammonia; L-Glutamate; 2-Oxoglutarate; L-Aspartate; L-Arginine; L-Glutamine; L-Ornithine; Urea; Fumarate; Carbamoyl phosphate; L-Citrulline; N-Acetylornithine; N-Acetyl-L-glutamate; Urea-1-carboxylate; N-Acetyl-L-glutamate 5-semialdehyde; N-(L-Arginino)succinate; N-Acetyl-L-glutamate 5-phosphate; N-Acetyl-L-citrulline; LysW-L-glutamate; LysW-L-glutamyl 5-phosphate; LysW-L-glutamate 5-semialdehyde; LysW-L-ornithine

## Related pathways
  Citrate cycle (TCA cycle); Pyrimidine metabolism; Alanine, aspartate and glutamate metabolism; D-Amino acid metabolism; Nitrogen metabolism
